Organism: Thermovirga lienii DSM 17291. Proteins placed by automatic annotation (unreviewed entries).

Sub-pathway: D-glyceraldehyde 3-phosphate and beta-D-fructose 6-phosphate from D-ribose 5-phosphate and D-xylulose 5-phosphate (non-oxidative stage)
Step 2 of 3: transaldolase (EC 2.2.1.2). Genes: tal (Tlie_0579, G7V8F2)
  D-sedoheptulose 7-phosphate + D-glyceraldehyde 3-phosphate = D-erythrose 4-phosphate + beta-D-fructose 6-phosphate [RHEA:17053]

Pathway: pentose phosphate pathway (carbohydrate degradation) in Thermovirga lienii DSM 17291.
